Organism: Salix purpurea
Source: PlantRegMap
Method: promoter scan with the factor's binding motif, no further support

Genes with the motif in their promoter (739):
SapurV1A.0689s0060, SapurV1A.0490s0020, SapurV1A.3339s0010, SapurV1A.0312s0280, SapurV1A.2079s0010, SapurV1A.2247s0030, SapurV1A.4603s0010, SapurV1A.3484s0010, SapurV1A.0280s0290, SapurV1A.0313s0120, SapurV1A.5312s0010, SapurV1A.0586s0060, SapurV1A.0153s0630, SapurV1A.0512s0090, SapurV1A.1048s0090, SapurV1A.0230s0050, SapurV1A.0061s0070, SapurV1A.0057s0320, SapurV1A.0025s0410, SapurV1A.0374s0230, SapurV1A.0173s0240, SapurV1A.1294s0020, SapurV1A.2070s0030, SapurV1A.0314s0170, SapurV1A.0723s0070,
SapurV1A.0153s0360, SapurV1A.0064s0280, SapurV1A.0656s0090, SapurV1A.2516s0040, SapurV1A.1023s0040, SapurV1A.0023s0850, SapurV1A.1670s0050, SapurV1A.1100s0140, SapurV1A.0023s0870, SapurV1A.0601s0160, SapurV1A.0245s0030, SapurV1A.0194s0260, SapurV1A.0359s0120, SapurV1A.3542s0010, SapurV1A.0002s0100, SapurV1A.0574s0020, SapurV1A.0754s0030, SapurV1A.0037s0470, SapurV1A.0076s0210, SapurV1A.1038s0040, SapurV1A.0857s0230, SapurV1A.0647s0180, SapurV1A.0341s0150, SapurV1A.0294s0240, SapurV1A.0089s0060,
SapurV1A.0005s0210, SapurV1A.0083s0490, SapurV1A.0594s0140, SapurV1A.5739s0010, SapurV1A.1469s0030, SapurV1A.0019s0650, SapurV1A.0092s0060, SapurV1A.0155s0180, SapurV1A.0017s0160, SapurV1A.0218s0450, SapurV1A.5603s0010, SapurV1A.0804s0060, SapurV1A.1567s0020, SapurV1A.1469s0020, SapurV1A.0171s0440, SapurV1A.0527s0010, SapurV1A.0498s0270, SapurV1A.0399s0220, SapurV1A.0201s0030, SapurV1A.0574s0220, SapurV1A.0019s0740, SapurV1A.0887s0060, SapurV1A.0956s0070, SapurV1A.0159s0300, SapurV1A.0117s0070,
SapurV1A.0081s0450, SapurV1A.1480s0090, SapurV1A.0193s0160, SapurV1A.0137s0070, SapurV1A.0096s0300, SapurV1A.2552s0010, SapurV1A.0179s0150, SapurV1A.6466s0010, SapurV1A.0118s0230, SapurV1A.0163s0040, SapurV1A.0692s0010, SapurV1A.0127s0110, SapurV1A.0379s0350, SapurV1A.0010s0860, SapurV1A.0027s0680, SapurV1A.0293s0020, SapurV1A.0023s0070, SapurV1A.2434s0020, SapurV1A.0232s0130, SapurV1A.0478s0110, SapurV1A.0220s0010, SapurV1A.0405s0080, SapurV1A.0106s0320, SapurV1A.0168s0500, SapurV1A.0423s0150,
SapurV1A.0127s0070, SapurV1A.0003s0150, SapurV1A.0635s0100, SapurV1A.0017s0760, SapurV1A.1119s0030, SapurV1A.0017s1060, SapurV1A.0029s0760, SapurV1A.4558s0010, SapurV1A.0271s0020, SapurV1A.1289s0030, SapurV1A.0301s0160, SapurV1A.0691s0160, SapurV1A.0033s0240, SapurV1A.0450s0080, SapurV1A.0301s0050, SapurV1A.0123s0350, SapurV1A.0234s0030, SapurV1A.0367s0250, SapurV1A.0138s0060, SapurV1A.0866s0020, SapurV1A.0017s0560, SapurV1A.1190s0020, SapurV1A.0263s0030, SapurV1A.1529s0010, SapurV1A.0200s0380,
SapurV1A.0666s0120, SapurV1A.1242s0060, SapurV1A.0871s0040, SapurV1A.0452s0120, SapurV1A.0580s0160, SapurV1A.1014s0030, SapurV1A.0115s0280, SapurV1A.0072s0650, SapurV1A.1388s0020, SapurV1A.0088s0200, SapurV1A.0949s0070, SapurV1A.0195s0260, SapurV1A.0004s0320, SapurV1A.0001s1610, SapurV1A.0079s0170, SapurV1A.1567s0010, SapurV1A.0403s0300, SapurV1A.0058s0040, SapurV1A.0001s1020, SapurV1A.0332s0060, SapurV1A.1048s0080, SapurV1A.0305s0040, SapurV1A.0763s0020, SapurV1A.0447s0020, SapurV1A.0646s0030,
SapurV1A.0414s0040, SapurV1A.0491s0090, SapurV1A.1376s0020, SapurV1A.0773s0100, SapurV1A.0198s0370, SapurV1A.2025s0010, SapurV1A.2187s0020, SapurV1A.2907s0010, SapurV1A.0172s0300, SapurV1A.1703s0020, SapurV1A.1638s0060, SapurV1A.0408s0120, SapurV1A.0905s0030, SapurV1A.1433s0010, SapurV1A.0206s0320, SapurV1A.0079s0250, SapurV1A.0014s0950, SapurV1A.0356s0150, SapurV1A.0289s0090, SapurV1A.1462s0010, SapurV1A.0744s0070, SapurV1A.0851s0050, SapurV1A.0186s0020, SapurV1A.0002s0180, SapurV1A.1195s0010,
SapurV1A.4312s0010, SapurV1A.0058s0260, SapurV1A.0589s0100, SapurV1A.0019s0050, SapurV1A.0119s0500, SapurV1A.0302s0020, SapurV1A.0220s0280, SapurV1A.1430s0090, SapurV1A.1366s0020, SapurV1A.0424s0020, SapurV1A.0718s0050, SapurV1A.0202s0290, SapurV1A.0153s0450, SapurV1A.0171s0090, SapurV1A.0309s0080, SapurV1A.0423s0080, SapurV1A.0912s0040, SapurV1A.0047s0330, SapurV1A.2855s0010, SapurV1A.0037s0480, SapurV1A.0057s0140, SapurV1A.0149s0050, SapurV1A.0431s0030, SapurV1A.0477s0040, SapurV1A.0124s0170,
SapurV1A.1895s0020, SapurV1A.2571s0020, SapurV1A.0005s0870, SapurV1A.0818s0050, SapurV1A.1994s0010, SapurV1A.0559s0050, SapurV1A.0899s0040, SapurV1A.4335s0010, SapurV1A.0186s0110, SapurV1A.2277s0010, SapurV1A.2393s0010, SapurV1A.0017s0910, SapurV1A.0098s0130, SapurV1A.1588s0020, SapurV1A.0041s0320, SapurV1A.0902s0080, SapurV1A.1378s0080, SapurV1A.0500s0160, SapurV1A.0189s0320, SapurV1A.0472s0200, SapurV1A.1811s0010, SapurV1A.2764s0010, SapurV1A.0131s0440, SapurV1A.0211s0260, SapurV1A.0130s0300,
SapurV1A.1596s0060, SapurV1A.0067s0550, SapurV1A.0656s0130, SapurV1A.0159s0120, SapurV1A.0083s0060, SapurV1A.1096s0020, SapurV1A.0162s0430, SapurV1A.0502s0200, SapurV1A.0309s0150, SapurV1A.0133s0390, SapurV1A.3282s0020, SapurV1A.1522s0030, SapurV1A.1551s0030, SapurV1A.0948s0060, SapurV1A.0176s0410, SapurV1A.3627s0010, SapurV1A.1357s0070, SapurV1A.1212s0160, SapurV1A.0114s0400, SapurV1A.0954s0030, SapurV1A.1301s0040, SapurV1A.1150s0010, SapurV1A.0988s0050, SapurV1A.0244s0090, SapurV1A.0141s0070,
SapurV1A.0997s0120, SapurV1A.0909s0100, SapurV1A.0744s0080, SapurV1A.0754s0160, SapurV1A.0027s0920, SapurV1A.1216s0030, SapurV1A.0430s0150, SapurV1A.0179s0210, SapurV1A.0005s0790, SapurV1A.0303s0060, SapurV1A.0870s0190, SapurV1A.0051s0710, SapurV1A.0084s0470, SapurV1A.5406s0010, SapurV1A.1428s0070, SapurV1A.0059s0210, SapurV1A.0571s0180, SapurV1A.0159s0310, SapurV1A.0250s0370, SapurV1A.2386s0030, SapurV1A.1070s0020, SapurV1A.0072s0630, SapurV1A.2228s0010, SapurV1A.2675s0020, SapurV1A.0328s0010,
SapurV1A.1958s0020, SapurV1A.0133s0320, SapurV1A.2098s0030, SapurV1A.1620s0020, SapurV1A.0019s0070, SapurV1A.0262s0290, SapurV1A.0444s0110, SapurV1A.1970s0010, SapurV1A.0808s0140, SapurV1A.0202s0340, SapurV1A.0574s0230, SapurV1A.0008s0920, SapurV1A.0015s0630, SapurV1A.0093s0610, SapurV1A.1506s0040, SapurV1A.0024s0320, SapurV1A.1233s0090, SapurV1A.0921s0120, SapurV1A.0024s0640, SapurV1A.0111s0260, SapurV1A.0665s0010, SapurV1A.0173s0230, SapurV1A.2926s0010, SapurV1A.0223s0150, SapurV1A.0148s0090,
SapurV1A.1081s0030, SapurV1A.0176s0420, SapurV1A.0904s0030, SapurV1A.0272s0260, SapurV1A.0619s0150, SapurV1A.0001s1760, SapurV1A.0311s0140, SapurV1A.1327s0080, SapurV1A.0838s0120, SapurV1A.0006s1480, SapurV1A.2652s0010, SapurV1A.0345s0290, SapurV1A.0960s0050, SapurV1A.0005s0680, SapurV1A.0451s0080, SapurV1A.0495s0030, SapurV1A.1640s0010, SapurV1A.0386s0230, SapurV1A.0559s0320, SapurV1A.0971s0080, SapurV1A.0561s0180, SapurV1A.0250s0060, SapurV1A.0405s0070, SapurV1A.0708s0150, SapurV1A.0423s0070,
SapurV1A.1363s0050, SapurV1A.0635s0130, SapurV1A.0096s0370, SapurV1A.0037s0510, SapurV1A.3871s0010, SapurV1A.2098s0010, SapurV1A.0915s0060, SapurV1A.0330s0250, SapurV1A.0019s1130, SapurV1A.0179s0110, SapurV1A.0036s0570, SapurV1A.0535s0040, SapurV1A.0858s0130, SapurV1A.0119s0040, SapurV1A.0011s0630, SapurV1A.0064s0220, SapurV1A.0008s0610, SapurV1A.0483s0020, SapurV1A.0013s1020, SapurV1A.0416s0050, SapurV1A.1833s0030, SapurV1A.0779s0020, SapurV1A.1574s0010, SapurV1A.0553s0010, SapurV1A.0398s0020,
SapurV1A.0152s0080, SapurV1A.0288s0130, SapurV1A.0107s0450, SapurV1A.0068s0330, SapurV1A.1648s0050, SapurV1A.0298s0080, SapurV1A.2252s0010, SapurV1A.0243s0210, SapurV1A.0482s0160, SapurV1A.0511s0140, SapurV1A.5371s0010, SapurV1A.0013s0180, SapurV1A.0369s0210, SapurV1A.0021s0620, SapurV1A.1917s0050, SapurV1A.0241s0060, SapurV1A.3508s0010, SapurV1A.0477s0300, SapurV1A.0128s0230, SapurV1A.0213s0330, SapurV1A.0204s0260, SapurV1A.0024s0220, SapurV1A.0087s0200, SapurV1A.0142s0430, SapurV1A.2656s0020,
SapurV1A.3936s0010, SapurV1A.1480s0080, SapurV1A.0188s0170, SapurV1A.0218s0290, SapurV1A.2896s0020, SapurV1A.0003s0610, SapurV1A.4896s0020, SapurV1A.0115s0120, SapurV1A.1361s0070, SapurV1A.0110s0370, SapurV1A.0731s0050, SapurV1A.0316s0100, SapurV1A.2044s0040, SapurV1A.0010s1150, SapurV1A.0920s0070, SapurV1A.0371s0360, SapurV1A.1410s0060, SapurV1A.1258s0100, SapurV1A.1409s0070, SapurV1A.0056s0150, SapurV1A.3401s0020, SapurV1A.0233s0360, SapurV1A.6641s0010, SapurV1A.0720s0030, SapurV1A.0098s0490,
SapurV1A.0937s0040, SapurV1A.6115s0010, SapurV1A.1024s0030, SapurV1A.2430s0010, SapurV1A.0283s0280, SapurV1A.1723s0030, SapurV1A.0691s0150, SapurV1A.0117s0380, SapurV1A.0393s0240, SapurV1A.0386s0150, SapurV1A.2489s0020, SapurV1A.0790s0060, SapurV1A.0362s0290, SapurV1A.0029s0350, SapurV1A.0375s0030, SapurV1A.0699s0130, SapurV1A.0234s0180, SapurV1A.0188s0190, SapurV1A.0881s0080, SapurV1A.2320s0010, SapurV1A.0001s0050, SapurV1A.1107s0030, SapurV1A.0823s0110, SapurV1A.0124s0350, SapurV1A.0368s0120,
SapurV1A.0384s0210, SapurV1A.0008s1040, SapurV1A.0537s0070, SapurV1A.0015s0280, SapurV1A.4944s0010, SapurV1A.0949s0030, SapurV1A.0014s1190, SapurV1A.0123s0160, SapurV1A.0527s0150, SapurV1A.0368s0300, SapurV1A.2163s0030, SapurV1A.1622s0050, SapurV1A.0383s0120, SapurV1A.1070s0150, SapurV1A.0063s0130, SapurV1A.0019s0910, SapurV1A.0345s0210, SapurV1A.0041s0600, SapurV1A.0886s0020, SapurV1A.0914s0080, SapurV1A.0173s0010, SapurV1A.0144s0230, SapurV1A.0783s0180, SapurV1A.0154s0330, SapurV1A.0213s0310,
SapurV1A.0092s0380, SapurV1A.0615s0110, SapurV1A.3069s0030, SapurV1A.1856s0040, SapurV1A.1023s0090, SapurV1A.0067s0350, SapurV1A.0770s0070, SapurV1A.2389s0030, SapurV1A.0688s0010, SapurV1A.0034s0110, SapurV1A.0198s0110, SapurV1A.0514s0080, SapurV1A.0575s0070, SapurV1A.0122s0150, SapurV1A.0209s0310, SapurV1A.0468s0220, SapurV1A.0891s0010, SapurV1A.2268s0060, SapurV1A.0511s0170, SapurV1A.0468s0210, SapurV1A.0058s0170, SapurV1A.0236s0230, SapurV1A.1018s0020, SapurV1A.2319s0010, SapurV1A.0547s0050,
SapurV1A.0079s0150, SapurV1A.0268s0140, SapurV1A.0876s0060, SapurV1A.0056s0310, SapurV1A.0033s0670, SapurV1A.0237s0070, SapurV1A.0177s0230, SapurV1A.0495s0020, SapurV1A.0484s0050, SapurV1A.0090s0310, SapurV1A.0158s0250, SapurV1A.0094s0200, SapurV1A.1361s0040, SapurV1A.0016s0110, SapurV1A.0181s0290, SapurV1A.0261s0030, SapurV1A.1426s0030, SapurV1A.0340s0080, SapurV1A.0543s0060, SapurV1A.0728s0130, SapurV1A.3924s0010, SapurV1A.0806s0150, SapurV1A.0837s0050, SapurV1A.0789s0060, SapurV1A.1104s0030,
SapurV1A.0093s0540, SapurV1A.1624s0020, SapurV1A.0584s0100, SapurV1A.0304s0130, SapurV1A.0024s0370, SapurV1A.1461s0060, SapurV1A.0200s0050, SapurV1A.0773s0090, SapurV1A.1355s0170, SapurV1A.0570s0050, SapurV1A.0371s0330, SapurV1A.0191s0140, SapurV1A.0037s0120, SapurV1A.0200s0330, SapurV1A.2044s0010, SapurV1A.0001s0300, SapurV1A.0289s0110, SapurV1A.0050s0120, SapurV1A.0123s0340, SapurV1A.1037s0090, SapurV1A.0025s0380, SapurV1A.0985s0120, SapurV1A.0098s0070, SapurV1A.0858s0140, SapurV1A.0490s0200,
SapurV1A.0808s0160, SapurV1A.0081s0300, SapurV1A.0081s0110, SapurV1A.0353s0180, SapurV1A.0089s0420, SapurV1A.0387s0070, SapurV1A.0815s0080, SapurV1A.1545s0080, SapurV1A.0210s0060, SapurV1A.0112s0040, SapurV1A.3109s0030, SapurV1A.0322s0190, SapurV1A.0236s0400, SapurV1A.0179s0070, SapurV1A.0001s0040, SapurV1A.1786s0040, SapurV1A.6841s0010, SapurV1A.8200s0010, SapurV1A.0107s0410, SapurV1A.0424s0280, SapurV1A.1635s0030, SapurV1A.0027s0690, SapurV1A.1249s0110, SapurV1A.0476s0190, SapurV1A.1733s0040,
SapurV1A.0008s0540, SapurV1A.0289s0170, SapurV1A.0535s0050, SapurV1A.0182s0280, SapurV1A.0478s0100, SapurV1A.0212s0180, SapurV1A.0045s0730, SapurV1A.0660s0190, SapurV1A.0058s0610, SapurV1A.2759s0010, SapurV1A.0191s0300, SapurV1A.0017s0950, SapurV1A.2581s0010, SapurV1A.2483s0010, SapurV1A.0013s0050, SapurV1A.0379s0330, SapurV1A.0317s0310, SapurV1A.0655s0020, SapurV1A.0089s0370, SapurV1A.0504s0070, SapurV1A.1510s0010, SapurV1A.0154s0070, SapurV1A.0532s0180, SapurV1A.1555s0100, SapurV1A.0367s0320,
SapurV1A.2719s0010, SapurV1A.0204s0220, SapurV1A.0272s0250, SapurV1A.0263s0040, SapurV1A.2114s0010, SapurV1A.0009s0570, SapurV1A.1648s0080, SapurV1A.0043s0560, SapurV1A.0369s0020, SapurV1A.6276s0030, SapurV1A.0117s0350, SapurV1A.0397s0010, SapurV1A.0439s0250, SapurV1A.0154s0260, SapurV1A.0288s0200, SapurV1A.0174s0150, SapurV1A.0544s0070, SapurV1A.0573s0060, SapurV1A.0531s0190, SapurV1A.0067s0220, SapurV1A.1895s0010, SapurV1A.2284s0010, SapurV1A.0017s0900, SapurV1A.0067s0200, SapurV1A.5961s0010,
SapurV1A.0113s0350, SapurV1A.0198s0080, SapurV1A.0816s0100, SapurV1A.1483s0040, SapurV1A.1955s0030, SapurV1A.1458s0090, SapurV1A.0029s0840, SapurV1A.0532s0220, SapurV1A.0001s0780, SapurV1A.1296s0040, SapurV1A.5170s0010, SapurV1A.0117s0270, SapurV1A.0253s0180, SapurV1A.0275s0060, SapurV1A.0259s0230, SapurV1A.0762s0140, SapurV1A.0255s0240, SapurV1A.0069s0080, SapurV1A.1431s0010, SapurV1A.0311s0100, SapurV1A.2688s0010, SapurV1A.0084s0170, SapurV1A.0523s0140, SapurV1A.0554s0200, SapurV1A.3778s0020,
SapurV1A.0132s0100, SapurV1A.1044s0130, SapurV1A.1253s0160, SapurV1A.0282s0060, SapurV1A.1262s0010, SapurV1A.0067s0300, SapurV1A.0009s1110, SapurV1A.0272s0090, SapurV1A.0136s0130, SapurV1A.1900s0040, SapurV1A.0661s0120, SapurV1A.0841s0030, SapurV1A.0023s0580, SapurV1A.0203s0260, SapurV1A.2631s0040, SapurV1A.0015s0590, SapurV1A.0804s0030, SapurV1A.0172s0340, SapurV1A.1422s0020, SapurV1A.0223s0140, SapurV1A.1225s0030, SapurV1A.0002s0500, SapurV1A.0571s0130, SapurV1A.0048s0400, SapurV1A.2116s0010,
SapurV1A.1124s0040, SapurV1A.0017s0230, SapurV1A.0445s0200, SapurV1A.0643s0030, SapurV1A.0187s0370, SapurV1A.0010s0810, SapurV1A.0010s1220, SapurV1A.0251s0210, SapurV1A.0292s0240, SapurV1A.0316s0200, SapurV1A.0051s0430, SapurV1A.0704s0070, SapurV1A.0034s0260, SapurV1A.0828s0100, SapurV1A.0079s0340, SapurV1A.0095s0580, SapurV1A.0018s0350, SapurV1A.0635s0150, SapurV1A.0645s0030, SapurV1A.0147s0330, SapurV1A.0299s0130, SapurV1A.2078s0060, SapurV1A.0138s0140, SapurV1A.0279s0260, SapurV1A.4265s0010,
SapurV1A.0019s0570, SapurV1A.0025s0820, SapurV1A.0533s0010, SapurV1A.1827s0010, SapurV1A.0121s0110, SapurV1A.0115s0200, SapurV1A.0126s0190, SapurV1A.0067s0330, SapurV1A.0080s0540, SapurV1A.0961s0150, SapurV1A.0067s0590, SapurV1A.0060s0750, SapurV1A.0215s0210, SapurV1A.0186s0450, SapurV1A.0386s0130, SapurV1A.0056s0640, SapurV1A.0128s0130, SapurV1A.1264s0060, SapurV1A.0066s0220, SapurV1A.0113s0430, SapurV1A.0184s0190, SapurV1A.2425s0030, SapurV1A.0227s0240, SapurV1A.0172s0330, SapurV1A.1384s0010,
SapurV1A.0310s0010, SapurV1A.0207s0210, SapurV1A.0078s0440, SapurV1A.0177s0310, SapurV1A.0002s0720, SapurV1A.0149s0430, SapurV1A.0121s0120, SapurV1A.0353s0190, SapurV1A.0252s0040, SapurV1A.0976s0070, SapurV1A.0074s0240, SapurV1A.0015s0860, SapurV1A.0716s0010, SapurV1A.0668s0030, SapurV1A.0256s0040, SapurV1A.0202s0210, SapurV1A.0301s0010, SapurV1A.0075s0130, SapurV1A.0401s0080, SapurV1A.0764s0020, SapurV1A.1412s0120, SapurV1A.1617s0090, SapurV1A.0162s0040, SapurV1A.0036s0870, SapurV1A.0010s1060,
SapurV1A.1148s0020, SapurV1A.1196s0110, SapurV1A.0860s0100, SapurV1A.2332s0030, SapurV1A.0269s0220, SapurV1A.0223s0350, SapurV1A.0202s0200, SapurV1A.1761s0070, SapurV1A.6406s0010, SapurV1A.0449s0290, SapurV1A.1211s0090, SapurV1A.0570s0010, SapurV1A.0379s0200, SapurV1A.1132s0050

Regulon: SapurV1A.0136s0070 targets
